Fatty acid beta-oxidation in Cryobacterium roopkundense

Class: Lipid metabolism. Proteins placed by automatic annotation (unreviewed entries).

Member: 3-hydroxyacyl-CoA dehydrogenase (EC 1.1.1.35). Genes: GY21_10760 (A0A099J7S7)
  a (3S)-3-hydroxyacyl-CoA + NAD(+) = a 3-oxoacyl-CoA + NADH + H(+) [RHEA:22432]
